Photosystem I in Halorhodospira halophila SL1

Genome GCF_000015585.1 (Gammaproteobacteria); 1 of 17 orthologous groups present.

- Ycf3, Photosystem I assembly protein Ycf3, contains TPR repeats (COG5713): HHAL_RS07730 (WP_144446118.1, 910 aa)
Not found in this genome: PsaA (COG5701), PsaB (COG5702), PsaC (COG5703), PsaD (COG5704), PsaE (COG5705), PsaF (COG5706), PsaI (COG5707), PsaJ (COG5708), PsaK (COG5709), PsaL (COG5710), PsaM (COG5711), Ycf4 (COG5712), Ycf37 (COG5714), Ycf33 (COG5715), LHCA5 (COG5743), PsaX (COG5745)
